Organism: Beta vulgaris subsp. vulgaris
Source: MapMan bin assignment (MapMan store resource 534)

Genes assigned to this bin (2):
- bv2_031280_uige
- bv2_039750_emzc

MapMan bin: External stimuli response > temperature > heat response > organellar chaperone (Clp-p/Clp-m)
Identifier: 26.4.2.4
Parent bin: External stimuli response > temperature > heat response
